Carbapenem biosynthesis - Bacillus mojavensis
KEGG pathway bmoj00332
Organism: Bacillus mojavensis (Prokaryotes > Bacteria > Bacilli > Bacillus)
Projected from a reference pathway through KEGG orthologs, so not all of it need apply to this organism.
Class: Metabolism > Biosynthesis of other secondary metabolites

[Reactions]
L-Glutamate => L-Glutamyl 5-phosphate. ATP + L-Glutamate <=> ADP + L-Glutamyl 5-phosphate (R00239, EC 2.7.2.11). Catalysed by glutamate 5-kinase: proB (HC660_13790), proJ (HC660_19050).
L-Glutamyl 5-phosphate => L-Glutamate 5-semialdehyde. L-Glutamate 5-semialdehyde + Orthophosphate + NADP+ <=> L-Glutamyl 5-phosphate + NADPH + H+ (R03313, EC 1.2.1.41). Catalysed by glutamate-5-semialdehyde dehydrogenase: proA (HC660_13800).
